Pathway: Glyoxylate and dicarboxylate metabolism - Acinetobacter bereziniae
KEGG pathway aber00630
Organism: Acinetobacter bereziniae (Prokaryotes > Bacteria > other Gammaproteobacteria > Acinetobacter)
Derived from the reference map by orthology, which does not show that the pathway is active here.
Class: Metabolism > Carbohydrate metabolism

Glyoxylate cycle (module M00012, complete in this genome):
1. Acetyl-CoA + Oxaloacetate <=> Citrate. Citrate + CoA <=> Acetyl-CoA + H2O + Oxaloacetate (R00351, EC 2.3.3.1, 2.3.3.5). Catalysed by citrate synthase: BSR55_15505; 2-methylcitrate synthase: BSR55_09705.
2. Citrate <=> cis-Aconitate. Citrate <=> cis-Aconitate + H2O (R01325, EC 4.2.1.3). Catalysed by aconitate hydratase: BSR55_03425.
3. cis-Aconitate <=> Isocitrate. Isocitrate <=> cis-Aconitate + H2O (R01900, EC 4.2.1.3). Catalysed by aconitate hydratase: BSR55_03425.
4. Isocitrate => Glyoxylate. Isocitrate <=> Succinate + Glyoxylate (R00479, EC 4.1.3.1). Catalysed by isocitrate/methylisocitrate lyase: BSR55_04390.
5. Acetyl-CoA + Glyoxylate <=> (S)-Malate. (S)-Malate + CoA <=> Acetyl-CoA + H2O + Glyoxylate (R00472, EC 2.3.3.9). Catalysed by malate synthase: BSR55_12195.
6. (S)-Malate <=> Oxaloacetate. (S)-Malate + NAD+ <=> Oxaloacetate + NADH + H+ (R00342, EC 1.1.1.37). Catalysed by malate dehydrogenase: BSR55_18490.

Further reactions:
- Acetyl-CoA => Acetoacetyl-CoA. 2 Acetyl-CoA <=> CoA + Acetoacetyl-CoA (R00238, EC 2.3.1.9). Catalysed by acetyl-CoA C-acetyltransferase: BSR55_12430, BSR55_13660, BSR55_18090.
- Propanoyl-CoA => (S)-Methylmalonyl-CoA. ATP + Propanoyl-CoA + HCO3- <=> ADP + Orthophosphate + (S)-Methylmalonyl-CoA (R01859, EC 6.4.1.3). Catalysed by acetyl-CoA/propionyl-CoA/long-chain acyl-CoA carboxylase, biotin carboxylase, biotin carboxyl carrier protein: BSR55_18710.
- 2-Phosphoglycolate => Glycolate. 2-Phosphoglycolate + H2O <=> Glycolate + Orthophosphate (R01334, EC 3.1.3.18). Catalysed by phosphoglycolate phosphatase: BSR55_14585, BSR55_17255, BSR55_18980, BSR55_19920.
- Hydrogen peroxide => Oxygen. 2 Hydrogen peroxide <=> Oxygen + 2 H2O (R00009, EC 1.11.1.6). Catalysed by catalase: BSR55_18920.
- Glycine => L-Serine. 5,10-Methylenetetrahydrofolate + Glycine + H2O <=> Tetrahydrofolate + L-Serine (R00945, EC 2.1.2.1). Catalysed by glycine hydroxymethyltransferase: glyA (BSR55_06875).
- Hydroxypyruvate => D-Glycerate. D-Glycerate + NAD+ <=> Hydroxypyruvate + NADH + H+ (R01388, EC 1.1.1.29, 1.1.1.81). Catalysed by glycerate dehydrogenase: BSR55_07975, BSR55_19100; glyoxylate/hydroxypyruvate/2-ketogluconate reductase: BSR55_08970.
- Hydroxypyruvate => D-Glycerate. D-Glycerate + NADP+ <=> Hydroxypyruvate + NADPH + H+ (R01392, EC 1.1.1.79, 1.1.1.81). Catalysed by glyoxylate/hydroxypyruvate/2-ketogluconate reductase: BSR55_08970.
- Glycine => Ammonia. Glycine + Tetrahydrofolate + NAD+ <=> 5,10-Methylenetetrahydrofolate + Ammonia + CO2 + NADH + H+ (R01221, EC 1.4.1.27). Catalysed by dihydrolipoyl dehydrogenase: BSR55_15470, BSR55_16335, BSR55_17875; glycine cleavage system H protein: BSR55_11135.
- Glycolaldehyde <=> Glycolate. Glycolaldehyde + NAD+ + H2O <=> Glycolate + NADH + H+ (R01333, EC 1.2.1.21). Catalysed by lactaldehyde dehydrogenase / glycolaldehyde dehydrogenase: BSR55_00530.
- Glycolate <=> Glyoxylate. Glycolate + NADP+ <=> Glyoxylate + NADPH + H+ (R00465, EC 1.1.1.79). Catalysed by glyoxylate/hydroxypyruvate/2-ketogluconate reductase: BSR55_08970.
- Glycolate <=> Glyoxylate. Glycolate + NAD+ <=> Glyoxylate + NADH + H+ (R00717, EC 1.1.1.29). Catalysed by glycerate dehydrogenase: BSR55_07975, BSR55_19100.
- L-Glutamate => L-Glutamine. ATP + L-Glutamate + Ammonia <=> ADP + Orthophosphate + L-Glutamine (R00253, EC 6.3.1.2). Catalysed by glutamine synthetase: BSR55_13900.
- Hydroxypyruvate <=> 2-Hydroxy-3-oxopropanoate (R01394, EC 5.3.1.22). Catalysed by hydroxypyruvate isomerase: BSR55_02925.
- D-Glycerate => 2-Phospho-D-glycerate. D-Glycerate + ATP <=> 2-Phospho-D-glycerate + ADP (R08572, EC 2.7.1.165). Catalysed by glycerate 2-kinase: BSR55_01175, BSR55_18660.
- Acetate => Acetyl-CoA. ATP + Acetate + CoA <=> AMP + Diphosphate + Acetyl-CoA (R00235, EC 6.2.1.1). Catalysed by acetyl-CoA synthetase: BSR55_00655, BSR55_10900, BSR55_12745.
- N-Formylderivatives => Formate. 10-Formyltetrahydrofolate + H2O <=> Formate + Tetrahydrofolate (R00944, EC 3.5.1.10). Catalysed by formyltetrahydrofolate deformylase: BSR55_18610.
- meso-Tartaric acid <=> 2-Hydroxy-3-oxosuccinate. meso-Tartaric acid + NAD+ <=> 2-Hydroxy-3-oxosuccinate + NADH + H+ (R02545, EC 1.1.1.93). Catalysed by tartrate dehydrogenase/decarboxylase / D-malate dehydrogenase: BSR55_16285.
- (R,R)-Tartaric acid <=> 2-Hydroxy-3-oxosuccinate. (R,R)-Tartaric acid + NAD+ <=> 2-Hydroxy-3-oxosuccinate + NADH + H+ (R06180, EC 1.1.1.93). Catalysed by tartrate dehydrogenase/decarboxylase / D-malate dehydrogenase: BSR55_16285.

Compounds on the reference map, across all species:
Oxygen; CO2; Ammonia; Pyruvate; Acetyl-CoA; L-Glutamate; 2-Oxoglutarate; Hydrogen peroxide; Acetate; Oxaloacetate; Glycine; Succinate; Glyoxylate; Formate; L-Glutamine; L-Serine; Succinyl-CoA; Propanoyl-CoA; Glycerone phosphate; Butanoyl-CoA; (S)-Malate; Citrate; Glycolate; Hydroxypyruvate; 3-Phospho-D-glycerate; Oxalate; D-Glycerate; Glycolaldehyde; Isocitrate; Oxalyl-CoA; Acetoacetyl-CoA; cis-Aconitate; meso-Tartaric acid; 2-Phospho-D-glycerate; (S)-Methylmalonyl-CoA; Formyl-CoA; Crotonoyl-CoA; Pentanoyl-CoA; (R,R)-Tartaric acid; Dihydroxyfumarate; 2-Phosphoglycolate; 4-Hydroxy-2-oxoglutarate; 2-Hydroxy-3-oxopropanoate; D-Ribulose 1,5-bisphosphate; (R)-Methylmalonyl-CoA; Ethylene glycol; Mesaconate; 3-Ethylmalate; 3-Oxalomalate; 3-Propylmalate; Formyl phosphate; 2-Hydroxy-3-oxoadipate; 2-Hydroxy-3-oxosuccinate; trans-2,3-Epoxysuccinate; (R)-3-Hydroxybutanoyl-CoA; L-threo-3-Methylaspartate; L-Malyl-CoA; L-erythro-3-Methylmalyl-CoA; 2-Methylfumaryl-CoA; N-Formylderivatives; (2S)-Ethylmalonyl-CoA; (2S)-Methylsuccinyl-CoA; (2R)-Ethylmalonyl-CoA; D-Ribulose 1-phosphate

Modules complete in this genome:
- Glyoxylate cycle (M00012)

Related pathways:
- Glycolysis / Gluconeogenesis; Citrate cycle (TCA cycle); Pentose phosphate pathway; Ascorbate and aldarate metabolism; Fatty acid degradation; Purine metabolism; Alanine, aspartate and glutamate metabolism; Glycine, serine and threonine metabolism; Pyruvate metabolism; Carbon fixation by Calvin cycle; Vitamin B6 metabolism; Nitrogen metabolism
